Organism: Candidatus Puniceispirillum marinum IMCC1322, genome GCF_000024465.1 (Alphaproteobacteria); 2 of 3 orthologous groups of one pathway present.

- LipA, Lipoate synthase (COG0320; EC 2.8.1.8): SAR116_RS01085 (WP_013045082.1, 317 aa)
  [[Fe-S] cluster scaffold protein carrying a second [4Fe-4S](2+) cluster] + N(6)-octanoyl-L-lysyl-[protein] + 2 oxidized [2Fe-2S]-[ferredoxin] + 2 S-adenosyl-L-methionine + 4 H(+) = [[Fe-S] cluster scaffold protein] + N(6)-[(R)-dihydrolipoyl]-L-lysyl-[protein] + 4 Fe(3+) + 2 hydrogen sulfide + 2 5'-deoxyadenosine + 2 L-methionine + 2 reduced [2Fe-2S]-[ferredoxin]
- LipB, Lipoate-protein ligase B (COG0321; EC 2.3.1.181): SAR116_RS12400 (WP_049757555.1, 231 aa)
  octanoyl-[ACP] + L-lysyl-[protein] = N(6)-octanoyl-L-lysyl-[protein] + holo-[ACP] + H(+)
Not found in this genome: LplA (COG0095)

Pathway or system: Lipoate biosynthesis.
